Organism: Polaribacter gangjinensis. Proteins placed by automatic annotation (unreviewed entries).

Member: 3-deoxy-8-phosphooctulonate synthase (EC 2.5.1.55). Genes: BTO13_06945 (A0A2S7WBJ4)
  D-arabinose 5-phosphate + phosphoenolpyruvate + H2O = 3-deoxy-alpha-D-manno-2-octulosonate-8-phosphate + phosphate [RHEA:14053]

Pathway: lipopolysaccharide biosynthesis (bacterial outer membrane biogenesis) in Polaribacter gangjinensis.
